Purine nucleoside salvage in Allochromatium humboldtianum

Class: Purine metabolism. Proteins placed by automatic annotation (unreviewed entries).

Member: S-methyl-5'-thioinosine phosphorylase (EC 2.4.2.44). Genes: HW932_05250 (A0A850R797)
  S-methyl-5'-thioinosine + phosphate = 5-(methylsulfanyl)-alpha-D-ribose 1-phosphate + hypoxanthine [RHEA:30643]
